Regulon: Sobic.001G488900 targets
Species: Sorghum bicolor
Database: PlantRegMap
Method: promoter motif matches that lie in conserved elements or pass the FunTFBS conservation filter

Targets with a functional binding site (FunTFBS) (7):
Sobic.003G028800, Sobic.003G395400, Sobic.003G395450, Sobic.009G137800, Sobic.010G203200, Sobic.001G070100, Sobic.006G155800

Targets with a motif in a conserved element (57):
Sobic.001G245650, Sobic.001G267800, Sobic.001G320400, Sobic.001G442800, Sobic.001G445200, Sobic.001G478900, Sobic.001G480400, Sobic.001G497200, Sobic.001G499600, Sobic.001G501900, Sobic.001G502450, Sobic.002G160300, Sobic.002G179100, Sobic.002G228000, Sobic.002G295000, Sobic.002G408700, Sobic.003G045300, Sobic.003G053700, Sobic.003G075000, Sobic.003G235100, Sobic.003G237300, Sobic.003G247600, Sobic.003G380500, Sobic.003G409100, Sobic.003G431100,
Sobic.004G035000, Sobic.004G070700, Sobic.004G117466, Sobic.004G129500, Sobic.004G130500, Sobic.004G191901, Sobic.004G309500, Sobic.005G009900, Sobic.005G034300, Sobic.005G048800, Sobic.005G110457, Sobic.005G153200, Sobic.005G226400, Sobic.006G065900, Sobic.006G068300, Sobic.006G147350, Sobic.006G150400, Sobic.006G195100, Sobic.006G235100, Sobic.006G261650, Sobic.007G118200, Sobic.007G125900, Sobic.007G148500, Sobic.008G030600, Sobic.008G167500,
Sobic.009G174150, Sobic.009G230600, Sobic.009G260350, Sobic.010G071500, Sobic.010G132600, Sobic.010G212800, Sobic.K022500
